A KEGG organism pathway
Organism: Amygdalobacter nucleatus (Prokaryotes > Bacteria > Clostridia > Amygdalobacter)
Derived from the reference map by orthology, which does not show that the pathway is active here.

## Reactions
2-Phosphoglycolate => Glycolate. 2-Phosphoglycolate + H2O <=> Glycolate + Orthophosphate (R01334, EC 3.1.3.18). Catalysed by phosphoglycolate phosphatase: PYS63_06550.
L-Glutamate => L-Glutamine. ATP + L-Glutamate + Ammonia <=> ADP + Orthophosphate + L-Glutamine (R00253, EC 6.3.1.2). Catalysed by glutamine synthetase: glnA (PYS63_01390).
D-Glycerate => 2-Phospho-D-glycerate. D-Glycerate + ATP <=> 2-Phospho-D-glycerate + ADP (R08572, EC 2.7.1.165). Catalysed by glycerate 2-kinase: PYS63_01380.
4-Hydroxy-2-oxoglutarate <=> Pyruvate + Glyoxylate (R00470, EC 4.1.3.42). Catalysed by 2-dehydro-3-deoxyphosphogluconate aldolase / (4S)-4-hydroxy-2-oxoglutarate aldolase: eda (PYS63_01870).
Ethylene glycol <=> Glycolaldehyde. Ethylene glycol + NAD+ <=> Glycolaldehyde + NADH + H+ (R01781, EC 1.1.1.77). Catalysed by lactaldehyde reductase: fucO (PYS63_02705).

The pathway described above: Glyoxylate and dicarboxylate metabolism - Amygdalobacter nucleatus
KEGG pathway anq00630
Class: Metabolism > Carbohydrate metabolism
